Organism: Plasmodiophora brassicae. Proteins placed by automatic annotation (unreviewed entries).

Other members. Genes: PBRA_004076 (A0A0G4IJQ4)

Pathway: guanine degradation (purine metabolism) in Plasmodiophora brassicae.
